Organism: Danio rerio

Ligands in cell-cell communication lists:
cbln1: listed by ConnectomeDB2025; inferred from the human pair; PMID 22117778
cbln2b: listed by ConnectomeDB2025; inferred from the human pair; PMID 22117778

Receptor: grid2
Protein name: Glutamate receptor ionotropic, delta-2